Organism: Rheinheimera mesophila. Proteins placed by automatic annotation (unreviewed entries).

Member: thymidylate synthase (EC 2.1.1.45). Genes: thyA (EIK76_03930, A0A3P3QPZ6)
  dUMP + (6R)-5,10-methylene-5,6,7,8-tetrahydrofolate = 7,8-dihydrofolate + dTMP [RHEA:12104]

Pathway: dTTP biosynthesis (pyrimidine metabolism) in Rheinheimera mesophila.
